One subsystem of EMBL GEMs Thalassospira profundimaris WP0211, a genome-scale metabolic model of Thalassospira profundimaris WP0211: 21 reactions and 21 genes.
The model file names no subsystems; reactions are grouped by the subsystem or pathway that their identifiers have in BiGG, VMH, KEGG or MetaCyc, so a group may be only a fragment of its pathway.

- Ethanol + NADP+ ⇌ Acetaldehyde + H+ + NADPH in the cytosol. Alcohol dehydrogenase (ethanol, NADP) (EC 1.1.1.1, 1.1.1.184, 1.1.1.2), encoded by WP_008891913.1.
- D-Glycerate 2-phosphate ⇌ H2O + Phosphoenolpyruvate in the cytosol. Enolase (EC 4.2.1.11), encoded by WP_008891173.1.
- ADP + H+ + Phosphoenolpyruvate → ATP + Pyruvate in the cytosol. Pyruvate kinase (EC 2.7.1.40), encoded by WP_008890548.1 or WP_008890964.1.
- L-Lactate + NAD+ ⇌ H+ + NADH + Pyruvate in the cytosol. L-lactate dehydrogenase (EC 1.1.1.27), encoded by WP_008889674.1.
- CoA + Pyruvate + 2 Oxidized ferredoxin → Acetyl-CoA + CO2 + H+ + 2 Reduced ferredoxin in the cytosol. Pyruvate-ferredoxin oxidoreductase (EC 1.2.7.1, 1.2.7.11), no gene assigned.
- Beta D glucose 6 phosphate ⇌ D-Fructose 6-phosphate in the cytosol. Glucose 6 phosphate isomerase (EC 5.3.1.9), encoded by WP_008891840.1.
- ATP + D-Fructose 6-phosphate → ADP + D-Fructose 1,6-bisphosphate + H+ in the cytosol. Phosphofructokinase (EC 2.7.1.11), encoded by WP_008891664.1.
- D-Fructose 1,6-bisphosphate ⇌ Dihydroxyacetone phosphate + Glyceraldehyde 3-phosphate in the cytosol. Fructose-bisphosphate aldolase (EC 4.1.2.13), encoded by WP_008891008.1.
- Dihydroxyacetone phosphate ⇌ Glyceraldehyde 3-phosphate in the cytosol. Triose-phosphate isomerase (EC 5.3.1.1), encoded by WP_008889830.1 or WP_008891177.1.
- Glyceraldehyde 3-phosphate + NAD+ + Phosphate ⇌ 3-Phospho-D-glyceroyl phosphate + H+ + NADH in the cytosol. Glyceraldehyde-3-phosphate dehydrogenase (EC 1.2.1.59), encoded by WP_008891366.1.
- 3-Phospho-D-glyceroyl phosphate + H+ + NADPH → Glyceraldehyde 3-phosphate + NADP+ + Phosphate in the cytosol. Glyceraldehyde-3-phosphate dehydrogenase (NAD(P)+) (phosphorylating) (EC 1.2.1.59), encoded by WP_008891366.1.
- 3-Phospho-D-glycerate + ATP ⇌ 3-Phospho-D-glyceroyl phosphate + ADP in the cytosol. Phosphoglycerate kinase (EC 2.7.2.3), encoded by WP_008889830.1.
- D-Fructose 1,6-bisphosphate + H2O → D-Fructose 6-phosphate + Phosphate in the cytosol. Fructose-bisphosphatase (EC 3.1.3.11), encoded by WP_008888493.1 or WP_008890926.1.
- D-Glucose 6-phosphate ⇌ D-Fructose 6-phosphate in the cytosol. Glucose-6-phosphate isomerase (EC 5.3.1.9), encoded by WP_008891840.1.
- NAD+ + Dihydrolipolprotein → H+ + NADH + Lipoylprotein in the cytosol. Glycine-cleavage complex (EC 1.8.1.4), encoded by WP_008889125.1.
- ATP + D-Glucose → ADP + D-Glucose 6-phosphate + H+ in the cytosol. Hexokinase (D-glucose:ATP) (EC 2.7.1.2), encoded by WP_008889437.1 or WP_008892002.1 or WP_008892134.1.
- GTP + Oxaloacetate → CO2 + GDP + Phosphoenolpyruvate in the cytosol. PEPCK re (EC 4.1.1.32), encoded by WP_008889096.1.
- D-Glycerate 2-phosphate ⇌ 3-Phospho-D-glycerate in the cytosol. Phosphoglycerate mutase (EC 5.4.2.12), encoded by WP_008891922.1 or WP_040823068.1.
- Glycogen + Phosphate → D-Glucose 1-phosphate in the cytosol. Glycogen phosphorylase, no gene assigned.
- ATP + D-Glucose 1-phosphate + H+ → ADPglucose + Diphosphate in the cytosol. Glucose-1-phosphate adenylyltransferase (EC 2.7.7.27), encoded by WP_008890594.1.
- ADPglucose → ADP + Glycogen + H+ in the cytosol. Glycogen synthase (ADPGlc) (EC 2.4.1.21), no gene assigned.

Subsystem: Glycolysis / Gluconeogenesis